Organism: Malus domestica
Source: PlantRegMap
Method: promoter scan with the factor's binding motif, no further support

Genes with the motif in their promoter (299):
MDP0000249053, MDP0000606453, MDP0000191921, MDP0000288285, MDP0000121541, MDP0000270083, MDP0000490594, MDP0000128941, MDP0000336545, MDP0000677637, MDP0000420368, MDP0000872714, MDP0000200158, MDP0000499186, MDP0000276832, MDP0000168968, MDP0000241451, MDP0000174808, MDP0000262759, MDP0000355867, MDP0000641747, MDP0000298277, MDP0000259081, MDP0000240183, MDP0000306572,
MDP0000261590, MDP0000192093, MDP0000783325, MDP0000458062, MDP0000265089, MDP0000168683, MDP0000128506, MDP0000299855, MDP0000205497, MDP0000139458, MDP0000141458, MDP0000857732, MDP0000246701, MDP0000311330, MDP0000212924, MDP0000270427, MDP0000240192, MDP0000148102, MDP0000344502, MDP0000674353, MDP0000413866, MDP0000823066, MDP0000278218, MDP0000428660, MDP0000630328,
MDP0000247970, MDP0000242193, MDP0000162566, MDP0000391531, MDP0000131572, MDP0000235513, MDP0000136799, MDP0000026514, MDP0000643328, MDP0000136479, MDP0000582151, MDP0000200455, MDP0000231783, MDP0000309906, MDP0000279446, MDP0000296061, MDP0000229645, MDP0000607206, MDP0000150428, MDP0000920943, MDP0000305946, MDP0000126929, MDP0000302690, MDP0000263298, MDP0000446864,
MDP0000150777, MDP0000316843, MDP0000321888, MDP0000877412, MDP0000280485, MDP0000808264, MDP0000216756, MDP0000255295, MDP0000744614, MDP0000138835, MDP0000759447, MDP0000320733, MDP0000177321, MDP0000165921, MDP0000674494, MDP0000134454, MDP0000681157, MDP0000300852, MDP0000471111, MDP0000076511, MDP0000118954, MDP0000630319, MDP0000196588, MDP0000300325, MDP0000881736,
MDP0000921891, MDP0000169367, MDP0000220767, MDP0000284896, MDP0000173463, MDP0000190460, MDP0000933400, MDP0000185039, MDP0000355281, MDP0000267837, MDP0000296116, MDP0000246974, MDP0000311951, MDP0000229876, MDP0000131249, MDP0000250465, MDP0000147255, MDP0000876477, MDP0000269997, MDP0000185108, MDP0000247316, MDP0000041327, MDP0000619897, MDP0000358659, MDP0000725571,
MDP0000913661, MDP0000748324, MDP0000358615, MDP0000154557, MDP0000259140, MDP0000129498, MDP0000290042, MDP0000891518, MDP0000727270, MDP0000130952, MDP0000578891, MDP0000185752, MDP0000366188, MDP0000137890, MDP0000120649, MDP0000304650, MDP0000885638, MDP0000397540, MDP0000757992, MDP0000212607, MDP0000612456, MDP0000231283, MDP0000907819, MDP0000190452, MDP0000121901,
MDP0000783313, MDP0000127266, MDP0000230990, MDP0000133656, MDP0000738420, MDP0000147428, MDP0000217786, MDP0000297705, MDP0000311950, MDP0000310425, MDP0000150380, MDP0000192207, MDP0000272554, MDP0000251964, MDP0000276260, MDP0000288419, MDP0000181143, MDP0000761335, MDP0000794316, MDP0000160247, MDP0000185557, MDP0000216705, MDP0000295826, MDP0000659853, MDP0000278041,
MDP0000229169, MDP0000321946, MDP0000130950, MDP0000656972, MDP0000299243, MDP0000333950, MDP0000290174, MDP0000875752, MDP0000357833, MDP0000336563, MDP0000430442, MDP0000243725, MDP0000214500, MDP0000193959, MDP0000461722, MDP0000254847, MDP0000203189, MDP0000245343, MDP0000252552, MDP0000175610, MDP0000193246, MDP0000169578, MDP0000156664, MDP0000178641, MDP0000339787,
MDP0000249171, MDP0000338826, MDP0000688642, MDP0000207573, MDP0000294310, MDP0000190867, MDP0000245344, MDP0000216366, MDP0000936179, MDP0000338690, MDP0000189048, MDP0000230247, MDP0000213926, MDP0000265320, MDP0000372632, MDP0000279461, MDP0000225088, MDP0000711379, MDP0000339652, MDP0000424037, MDP0000010844, MDP0000132608, MDP0000155673, MDP0000295589, MDP0000586630,
MDP0000303229, MDP0000861250, MDP0000157914, MDP0000203948, MDP0000141675, MDP0000213380, MDP0000243063, MDP0000197013, MDP0000137102, MDP0000266869, MDP0000610013, MDP0000200104, MDP0000322119, MDP0000121822, MDP0000268393, MDP0000588798, MDP0000537549, MDP0000318657, MDP0000281697, MDP0000359359, MDP0000546399, MDP0000345814, MDP0000139590, MDP0000774110, MDP0000607161,
MDP0000595447, MDP0000168017, MDP0000203274, MDP0000174981, MDP0000214257, MDP0000213300, MDP0000240772, MDP0000327545, MDP0000654592, MDP0000766365, MDP0000258871, MDP0000270110, MDP0000302319, MDP0000710039, MDP0000415408, MDP0000599856, MDP0000796160, MDP0000196913, MDP0000427723, MDP0000325860, MDP0000297780, MDP0000303297, MDP0000168658, MDP0000324859, MDP0000904673,
MDP0000126080, MDP0000787842, MDP0000215777, MDP0000165343, MDP0000493936, MDP0000926459, MDP0000203505, MDP0000608278, MDP0000708334, MDP0000191514, MDP0000051962, MDP0000131801, MDP0000946445, MDP0000179976, MDP0000924327, MDP0000252595, MDP0000295990, MDP0000175027, MDP0000911376, MDP0000142251, MDP0000185950, MDP0000250487, MDP0000200660, MDP0000584041

Regulon: MDP0000209313 targets
